A KEGG organism pathway
Organism: Pseudarthrobacter quantipunctorum (Prokaryotes > Bacteria > Actinomycetota > Pseudarthrobacter)
Genes are placed on KEGG's reference pathway by orthology. The organism may not use every step.
Only part of this genome's gene assignments is listed here.

[Reactions]
* beta-D-Glucuronoside => D-Glucuronate. H2O + beta-D-Glucuronoside <=> D-Glucuronate + Alcohol (R01478, EC 3.2.1.31). Catalysed by beta-glucuronidase: uidA (WHH00_10260).

Name of this pathway: Ascorbate and aldarate metabolism - Pseudarthrobacter quantipunctorum
KEGG pathway pqa00053
Class: Metabolism > Carbohydrate metabolism
